Membrane Metabolism in Caldibacillus debilis DSM 16016
Subsystem of EMBL GEMs Caldibacillus debilis DSM 16016, a genome-scale metabolic model of Caldibacillus debilis DSM 16016. It holds 9 reactions.
The model file names no subsystems; reactions are grouped by the subsystem or pathway that their identifiers have in BiGG, VMH, KEGG or MetaCyc, so a group may be only a fragment of its pathway.

- 3 H+ + (S)-Methylmalonyl-CoA + 2 NADPH + Arachidic acid → CO2 + CoA + H2O + 2 NADP+ + Methyl behenic acid in the cytosol. FASm220, no gene assigned.
- 3 H+ + (S)-Methylmalonyl-CoA + 2 NADPH + Methyl behenic acid → CO2 + CoA + H2O + 2 NADP+ + Dimethyl lignoceric acid in the cytosol. FASm240, no gene assigned.
- 3 H+ + (S)-Methylmalonyl-CoA + 2 NADPH + Dimethyl lignoceric acid → CO2 + CoA + H2O + 2 NADP+ + Tri-methyl hexacosanoate in the cytosol. FASm260, no gene assigned.
- 3 H+ + (S)-Methylmalonyl-CoA + 2 NADPH + Tri-methyl hexacosanoate → CO2 + CoA + H2O + 2 NADP+ + Tetra-methyl octacosanoate in the cytosol. FASm280, no gene assigned.
- 2 H+ + 2 Tetra-methyl octacosanoate + Phthiocerol A → 2 H2O + Phthiocerol dimycocerosate A (Mtb) in the cytosol. PDIMAS, no gene assigned.
- 14 H+ + 2 Malonyl-CoA + 2 (S)-Methylmalonyl-CoA + 10 NADPH + Eicosanoyl-ACP (n-C20:0) → 2 CO2 + 4 CoA + 5 H2O + 10 NADP+ + Phthiocerol precursor bound ACP in the cytosol. PREPTHS, no gene assigned.
- H2O + Phthiocerol precursor bound ACP → Acyl carrier protein + H+ + Phthiocerol precursor in the cytosol. PREPHACPH, no gene assigned.
- H+ + Phthiocerol precursor → CO2 + Phthiodolone in the cytosol. PHTHDLS, no gene assigned.
- S-Adenosyl-L-methionine + NADPH + Phthiodolone → S-Adenosyl-L-homocysteine + NADP+ + Phthiocerol A in the cytosol. PHTHS, no gene assigned.